# Protein homeostasis > proteolysis > protease inhibitor activities > Serpin protease inhibitor

Organism: Sequoiadendron giganteum
Source: MapMan bin assignment (PLAZA 5.0)

Genes assigned to this bin (9):
SEGI_05086, SEGI_05820, SEGI_19615, SEGI_24179, SEGI_28105, SEGI_33406, SEGI_33941, SEGI_35187, SEGI_39265

Identifier: 19.4.6.1
Parent bin: Protein homeostasis > proteolysis > protease inhibitor activities
